Virion - Ebolavirus, Lyssavirus and Morbillivirus - Eriocheir sinensis (Chinese mitten crab)
KEGG pathway esn03265
Organism: Eriocheir sinensis (Chinese mitten crab) (Eukaryotes > Animals > other Arthropods > Crustaceans)
Projected from a reference pathway through KEGG orthologs, so not all of it need apply to this organism.
Class: Genetic Information Processing > Information processing in viruses

[Genes]
  126982223: NPC1-like intracellular cholesterol transporter 1 isoform X1 [K12385]
  126982598: protein patched homolog 2-like [K12385]
  126983241: NPC intracellular cholesterol transporter 1-like [K12385]
  126988395: NPC intracellular cholesterol transporter 1-like isoform X1 [K12385]
  126997448: NPC intracellular cholesterol transporter 1-like [K12385]
  126999480: protein patched homolog 1-like [K12385]
  127010377: protein patched homolog 3-like isoform X1 [K12385]
  127010378: NPC intracellular cholesterol transporter 1-like [K12385]
  126981223: acetylcholine receptor subunit alpha-type acr-16-like [K04803]
  126993439: hepatic lectin-like
